Fatty acid beta-oxidation in Gluconacetobacter tumulicola

Class: Lipid metabolism. Proteins placed by automatic annotation (unreviewed entries).

Member: 3-hydroxyacyl-CoA dehydrogenase (EC 1.1.1.35). Genes: HLH29_14130 (A0A7W4JFE0)
  a (3S)-3-hydroxyacyl-CoA + NAD(+) = a 3-oxoacyl-CoA + NADH + H(+) [RHEA:22432]
